AMP biosynthesis via de novo pathway in Teichococcus rhizosphaerae

Class: Purine metabolism. Proteins placed by automatic annotation (unreviewed entries).

Sub-pathway: AMP from IMP
Step 1 of 2: adenylosuccinate synthase (EC 6.3.4.4). Genes: purA (CR162_02895, A0A2C7AHT3)
  IMP + L-aspartate + GTP = N(6)-(1,2-dicarboxyethyl)-AMP + GDP + phosphate + 2 H(+) [RHEA:15753]
Step 2 of 2: adenylosuccinate lyase (EC 4.3.2.2). Genes: CR162_11015 (A0A2C7ACY4)
  (2S)-2-[5-amino-1-(5-phospho-beta-D-ribosyl)imidazole-4-carboxamido]succinate = 5-amino-1-(5-phospho-beta-D-ribosyl)imidazole-4-carboxamide + fumarate [RHEA:23920]
  N(6)-(1,2-dicarboxyethyl)-AMP = fumarate + AMP [RHEA:16853]
